Organism: Sanguibacter inulinus. Proteins placed by automatic annotation (unreviewed entries).

Sub-pathway: 2-oxobutanoate from pyruvate
Step 1 of 3: (R)-citramalate synthase (EC 2.3.3.21). Genes: HZZ10_16840 (A0A853EZA6)
  pyruvate + acetyl-CoA + H2O = (3R)-citramalate + CoA + H(+) [RHEA:19045]

Sub-pathway: L-isoleucine from 2-oxobutanoate
Step 1 of 4: acetolactate synthase (EC 2.2.1.6). Genes: ilvN (HZZ10_17245, A0A853EX81), HZZ10_17250 (A0A853F2K6)
  2 pyruvate + H(+) = (2S)-2-acetolactate + CO2 [RHEA:25249]
Step 2 of 4: ketol-acid reductoisomerase (NADP(+)) (EC 1.1.1.86); ketol-acid reductoisomerase [NAD(P)(+)] (EC 1.1.1.383). Genes: ilvC (HZZ10_17240, A0A853EWX5)
  (2R)-2,3-dihydroxy-3-methylbutanoate + NADP(+) = (2S)-2-acetolactate + NADPH + H(+) [RHEA:22068]
  (2R,3R)-2,3-dihydroxy-3-methylpentanoate + NADP(+) = (S)-2-ethyl-2-hydroxy-3-oxobutanoate + NADPH + H(+) [RHEA:13493]
Step 3 of 4: dihydroxy-acid dehydratase (EC 4.2.1.9). Genes: ilvD (HZZ10_17265, A0A853EXT5)
  (2R,3R)-2,3-dihydroxy-3-methylpentanoate = (S)-3-methyl-2-oxopentanoate + H2O [RHEA:27694]
  (2R)-2,3-dihydroxy-3-methylbutanoate = 3-methyl-2-oxobutanoate + H2O [RHEA:24809]
Step 4 of 4: branched-chain-amino-acid transaminase (EC 2.6.1.42). Genes: HZZ10_16845 (A0A853EX60)
  L-isoleucine + 2-oxoglutarate = (S)-3-methyl-2-oxopentanoate + L-glutamate [RHEA:24801]
  L-leucine + 2-oxoglutarate = 4-methyl-2-oxopentanoate + L-glutamate [RHEA:18321]
  L-valine + 2-oxoglutarate = 3-methyl-2-oxobutanoate + L-glutamate [RHEA:24813]

Pathway: L-isoleucine biosynthesis (amino-acid biosynthesis) in Sanguibacter inulinus.
